Oxidative phosphorylation in Sphingomonas piscis

Class: Energy metabolism. Proteins placed by automatic annotation (unreviewed entries).

Member: cytochrome-c oxidase (EC 7.1.1.9). Genes: ctaD (G7077_08235, A0A6G7YQ65)
  4 Fe(II)-[cytochrome c] + O2 + 8 H(+)(in) = 4 Fe(III)-[cytochrome c] + 2 H2O + 4 H(+)(out) [RHEA:11436]
